L-methionine biosynthesis via salvage pathway in Leuconostoc litchii

Class: Amino-acid biosynthesis. Proteins placed by automatic annotation (unreviewed entries).

Other members. Genes: ESZ47_03590 (A0A6P2CQS4)
